Pathway: Lysine degradation - Babesia bigemina
KEGG pathway bbig00310
Organism: Babesia bigemina (Eukaryotes > Protists > Alveolates > Apicomplexans)
Derived from the reference map by orthology, which does not show that the pathway is active here.
Only part of this genome's gene assignments is listed here.
Class: Metabolism > Amino acid metabolism

## Reactions
- Acetoacetyl-CoA => Acetyl-CoA. 2 Acetyl-CoA <=> CoA + Acetoacetyl-CoA (R00238, EC 2.3.1.9). Catalysed by acetyl-CoA C-acetyltransferase: BBBOND_0205750.
- [Dihydrolipoyllysine-residue succinyltransferase] S-glutaryldihydrolipoyllysine => Glutaryl-CoA. Glutaryl-CoA + Enzyme N6-(dihydrolipoyl)lysine <=> CoA + [Dihydrolipoyllysine-residue succinyltransferase] S-glutaryldihydrolipoyllysine (R02571, EC 2.3.1.61). Catalysed by 2-oxoglutarate dehydrogenase E2 component (dihydrolipoamide succinyltransferase): BBBOND_0210130.
- Enzyme N6-(dihydrolipoyl)lysine => Enzyme N6-(lipoyl)lysine. Enzyme N6-(dihydrolipoyl)lysine + NAD+ <=> Enzyme N6-(lipoyl)lysine + NADH + H+ (R07618, EC 1.8.1.4). Catalysed by dihydrolipoyl dehydrogenase: BBBOND_0401000.
